Organism: Durio zibethinus
Source: MapMan bin assignment (PLAZA 5.0)

Genes assigned to this bin (2):
- Duzib213G0109
- Duzib187G0194

MapMan bin: Amino acid metabolism > degradation > cysteine > sulfur dioxygenase
Identifier: 4.2.6.2
Parent bin: Amino acid metabolism > degradation > cysteine
